Organism: Desulfobacter BMAN-1, genome GCA_028768525.1 (Thermodesulfobacteriota); 3 of 6 orthologous groups of one pathway present.

- PpsA, Phosphoenolpyruvate synthase/pyruvate phosphate dikinase (COG0574; EC 2.7.9.1;EC 2.7.9.2): HUN04_04330 (WDP89000.1, 853 aa), HUN04_12650 (WDP90495.1, 1006 aa), HUN04_14680 (WDP90869.1, 1399 aa), HUN04_21950 (WDP92239.1, 824 aa), HUN04_26340 (WDP93044.1, 903 aa)
  pyruvate + phosphate + ATP = phosphoenolpyruvate + AMP + diphosphate + H(+); pyruvate + ATP + H2O = phosphoenolpyruvate + AMP + phosphate + 2 H(+)
- PckG, Phosphoenolpyruvate carboxykinase, GTP-dependent (COG1274; EC 4.1.1.32): HUN04_21730 (WDP92197.1, 645 aa)
  oxaloacetate + GTP = phosphoenolpyruvate + GDP + CO2
- SuhB, Archaeal fructose-1,6-bisphosphatase (COG0483; EC 3.1.3.11): HUN04_02150 (WDP93131.1, 269 aa)
  beta-D-fructose 1,6-bisphosphate + H2O = beta-D-fructose 6-phosphate + phosphate
Not found in this genome: PckA (COG1866), Fbp (COG0158), FbpC (COG3855)

Pathway or system: Gluconeogenesis.
